A KEGG organism pathway
Organism: Delphinapterus leucas (beluga whale) (Eukaryotes > Animals > Mammals > Artiodactyla)
Projected from a reference pathway through KEGG orthologs, so not all of it need apply to this organism.

## Reaction sequence 1
1) D-Glucose 1-phosphate => UDP-glucose. UTP + D-Glucose 1-phosphate <=> Diphosphate + UDP-glucose (R00289, EC 2.7.7.9). Catalysed by UTP--glucose-1-phosphate uridylyltransferase: UGP2 (111186511).
2) UDP-glucose => UDP-glucuronate. UDP-glucose + H2O + 2 NAD+ <=> UDP-glucuronate + 2 NADH + 2 H+ (R00286, EC 1.1.1.22). Catalysed by UDPglucose 6-dehydrogenase: UGDH (111170501).
3) UDP-glucuronate <=> beta-D-Glucuronoside. UDP-glucuronate + ROH <=> UDP + beta-D-Glucuronoside (R01383, EC 2.4.1.17). Catalysed by glucuronosyltransferase: 111168126, 111168146, 111168149, 111171956.
4) beta-D-Glucuronoside => D-Glucuronate. H2O + beta-D-Glucuronoside <=> D-Glucuronate + Alcohol (R01478, EC 3.2.1.31). Catalysed by beta-glucuronidase: GUSB (111182078); klotho: KL (111175223).
5) D-Glucuronate <=> L-Gulonate. L-Gulonate + NADP+ <=> D-Glucuronate + NADPH + H+ (R01481, EC 1.1.1.2). Catalysed by alcohol dehydrogenase (NADP+): AKR1A1 (111175752).
6) L-Gulonate <=> L-Gulono-1,4-lactone. L-Gulono-1,4-lactone + H2O <=> L-Gulonate (R02933, EC 3.1.1.17). Catalysed by gluconolactonase: RGN (111165549).
7) L-Gulono-1,4-lactone => Ascorbate. L-Gulono-1,4-lactone + Oxygen <=> L-xylo-Hexulonolactone + Hydrogen peroxide (R03184, EC 1.1.3.8). Catalysed by L-gulonolactone oxidase: 111185404. Then: Ascorbate <=> L-xylo-Hexulonolactone (R00647). Non-enzymatic. Alternatively: L-Gulono-1,4-lactone + Oxygen <=> Ascorbate + Hydrogen peroxide (R10053, EC 1.1.3.8). Catalysed by L-gulonolactone oxidase: 111185404.

## Further reactions
* myo-Inositol => D-Glucuronate. myo-Inositol + Oxygen <=> D-Glucuronate + H2O (R01184, EC 1.13.99.1). Catalysed by inositol oxygenase: MIOX (111186318).
* L-Galactose => L-Galactono-1,4-lactone. L-Galactose + NAD+ <=> L-Galactono-1,4-lactone + NADH + H+ (R07675, EC 1.1.1.122). Catalysed by D-threo-aldose 1-dehydrogenase: HSD17B14 (111180514).
* UDP-glucuronate => D-Glucuronate. UDP-glucuronate + H2O <=> UDP + D-Glucuronate (R08615, EC 2.4.1.17). Catalysed by glucuronosyltransferase: 111168126, 111168146, 111168149, 111171956.
* D-Glucuronolactone <=> D-Glucarate. D-Glucuronolactone + NAD+ + 2 H2O <=> D-Glucarate + NADH + H+ (R02957, EC 1.2.1.3). Catalysed by aldehyde dehydrogenase (NAD+): 111162642, ALDH2 (111162752), ALDH3A2 (111167692), ALDH1B1 (111188073); aldehyde dehydrogenase family 9 member A1: ALDH9A1 (111169235); aldehyde dehydrogenase family 7 member A1: ALDH7A1 (111182376).
* 2,5-Dioxopentanoate <=> 2-Oxoglutarate. 2,5-Dioxopentanoate + NADP+ + H2O <=> 2-Oxoglutarate + NADPH + H+ (R00264, EC 1.2.1.3). Catalysed by aldehyde dehydrogenase (NAD+): 111162642, ALDH2, ALDH3A2, ALDH1B1.

This pathway is Ascorbate and aldarate metabolism - Delphinapterus leucas (beluga whale).
KEGG pathway dle00053
Class: Metabolism > Carbohydrate metabolism

## Modules complete in this genome
* Ascorbate biosynthesis, animals, glucose-1P => ascorbate (M00129)
